Nutrient uptake > transition metal homeostasis > uptake systems
Zea mays, MapMan bin assignment (MapMan store resource 537)

Identifier: 25.4.1
Parent bin: Nutrient uptake > transition metal homeostasis
Child terms with annotated genes: Nutrient uptake > transition metal homeostasis > uptake systems > reduction-based strategy (2); Nutrient uptake > transition metal homeostasis > uptake systems > chelation-based strategy (19)

Nutrient uptake > transition metal homeostasis > uptake systems > reduction-based strategy (2):
LOC109939596, LOC100281526

Nutrient uptake > transition metal homeostasis > uptake systems > chelation-based strategy (19):
LOC100193424 LOC542480 LOC541637 LOC100284978 LOC100280071 LOC109942391 LOC100191339 Zm00001d012829 Zm00001d047639 LOC103643789 LOC778439 LOC109942418 LOC100381862 LOC100285295 LOC100191283 LOC103634563 LOC100282204 LOC103639224 LOC103632609
